Organism: Paenibacillus oralis. Proteins placed by automatic annotation (unreviewed entries).

Sub-pathway: formate from pyruvate
Step 1 of 1: formate C-acetyltransferase (EC 2.3.1.54). Genes: pflB (EHV15_28930, A0A3P3UDG6)
  formate + acetyl-CoA = pyruvate + CoA [RHEA:11844]

Pathway: pyruvate fermentation (fermentation) in Paenibacillus oralis.
